Organism: Scytonema hofmannii PCC 7110. Proteins placed by automatic annotation (unreviewed entries).

Member: ferredoxin:protochlorophyllide reductase (ATP-dependent) (EC 1.3.7.7). Genes: chlB (WA1_19730, A0A139XC11)
  chlorophyllide a + oxidized 2[4Fe-4S]-[ferredoxin] + 2 ADP + 2 phosphate = protochlorophyllide a + reduced 2[4Fe-4S]-[ferredoxin] + 2 ATP + 2 H2O [RHEA:28202]

Pathway: bacteriochlorophyll biosynthesis (porphyrin-containing compound metabolism) in Scytonema hofmannii PCC 7110.
